MapMan bin: Lipid metabolism > lipid trafficking > endoplasmic reticulum-plastid lipid transfer > phospholipid transverse translocation > ALA-ALIS flippase complex
Species: Oryza sativa ssp. japonica
Database: MapMan bin assignment (PLAZA 5.0)
Identifier: 5.8.2.1.1
Parent bin: Lipid metabolism > lipid trafficking > endoplasmic reticulum-plastid lipid transfer > phospholipid transverse translocation
Child terms with annotated genes: Lipid metabolism > lipid trafficking > endoplasmic reticulum-plastid lipid transfer > phospholipid transverse translocation > ALA-ALIS flippase complex > P4-type ATPase component ALA (13); Lipid metabolism > lipid trafficking > endoplasmic reticulum-plastid lipid transfer > phospholipid transverse translocation > ALA-ALIS flippase complex > regulatory component ALIS (6)

Lipid metabolism > lipid trafficking > endoplasmic reticulum-plastid lipid transfer > phospholipid transverse translocation > ALA-ALIS flippase complex > P4-type ATPase component ALA (13):
LOC4324268, LOC4332708, LOC4332752, LOC4337521, LOC4341075, LOC4341328, LOC4345437, LOC4348609, LOC4350436, LOC9270939, Os03g0326100, Os03g0326200, Os10g0412050

Lipid metabolism > lipid trafficking > endoplasmic reticulum-plastid lipid transfer > phospholipid transverse translocation > ALA-ALIS flippase complex > regulatory component ALIS (6):
LOC4341775, LOC4339407, LOC4334345, LOC4347852, LOC4328458, LOC4331429
